MapMan bin: External stimuli response > virus > virus movement > plasmodesmal protein (PDLP)
Species: Saccharum spontaneum
Database: MapMan bin assignment (PLAZA 5.0)
Identifier: 26.11.1.1
Parent bin: External stimuli response > virus > virus movement

Genes assigned to this bin (16):
- Sspon.05G0006420-3C
- Sspon.08G0010630-2B
- Sspon.08G0010630-2P
- Sspon.04G0007390-1A
- Sspon.01G0002350-2C
- Sspon.01G0002350-1A
- Sspon.04G0007390-3D
- Sspon.04G0031400-1C
- Sspon.01G0002350-1P
- Sspon.05G0006420-1A
- Sspon.04G0031400-2D
- Sspon.01G0002350-3D
- Sspon.08G0010630-1P
- Sspon.04G0007390-2B
- Sspon.05G0006420-2B
- Sspon.08G0010630-3D
